# TRIUR3_07811 targets (part 2 of 4)

Organism: Triticum urartu
Source: PlantRegMap
Method: promoter scan with the factor's binding motif, no further support

Genes with the motif in their promoter, continued:
TRIUR3_09185, TRIUR3_09192, TRIUR3_09194, TRIUR3_09203, TRIUR3_09208, TRIUR3_09215, TRIUR3_09219, TRIUR3_09226, TRIUR3_09230, TRIUR3_09235, TRIUR3_09237, TRIUR3_09242, TRIUR3_09254, TRIUR3_09255, TRIUR3_09268, TRIUR3_09270, TRIUR3_09272, TRIUR3_09275, TRIUR3_09279, TRIUR3_09280, TRIUR3_09292, TRIUR3_09305, TRIUR3_09307, TRIUR3_09310, TRIUR3_09319,
TRIUR3_09321, TRIUR3_09324, TRIUR3_09331, TRIUR3_09336, TRIUR3_09345, TRIUR3_09356, TRIUR3_09359, TRIUR3_09373, TRIUR3_09374, TRIUR3_09377, TRIUR3_09381, TRIUR3_09383, TRIUR3_09386, TRIUR3_09390, TRIUR3_09392, TRIUR3_09395, TRIUR3_09401, TRIUR3_09402, TRIUR3_09405, TRIUR3_09408, TRIUR3_09410, TRIUR3_09415, TRIUR3_09426, TRIUR3_09427, TRIUR3_09428,
TRIUR3_09429, TRIUR3_09433, TRIUR3_09435, TRIUR3_09436, TRIUR3_09438, TRIUR3_09443, TRIUR3_09450, TRIUR3_09452, TRIUR3_09453, TRIUR3_09454, TRIUR3_09460, TRIUR3_09467, TRIUR3_09470, TRIUR3_09476, TRIUR3_09478, TRIUR3_09482, TRIUR3_09483, TRIUR3_09486, TRIUR3_09488, TRIUR3_09489, TRIUR3_09490, TRIUR3_09495, TRIUR3_09504, TRIUR3_09510, TRIUR3_09514,
TRIUR3_09524, TRIUR3_09527, TRIUR3_09528, TRIUR3_09529, TRIUR3_09530, TRIUR3_09533, TRIUR3_09542, TRIUR3_09545, TRIUR3_09546, TRIUR3_09551, TRIUR3_09556, TRIUR3_09562, TRIUR3_09563, TRIUR3_09564, TRIUR3_09569, TRIUR3_09574, TRIUR3_09576, TRIUR3_09581, TRIUR3_09583, TRIUR3_09594, TRIUR3_09596, TRIUR3_09597, TRIUR3_09601, TRIUR3_09605, TRIUR3_09607,
TRIUR3_09610, TRIUR3_09611, TRIUR3_09612, TRIUR3_09613, TRIUR3_09615, TRIUR3_09617, TRIUR3_09618, TRIUR3_09621, TRIUR3_09624, TRIUR3_09627, TRIUR3_09632, TRIUR3_09643, TRIUR3_09649, TRIUR3_09650, TRIUR3_09651, TRIUR3_09653, TRIUR3_09654, TRIUR3_09670, TRIUR3_09672, TRIUR3_09679, TRIUR3_09680, TRIUR3_09686, TRIUR3_09691, TRIUR3_09692, TRIUR3_09706,
TRIUR3_09712, TRIUR3_09713, TRIUR3_09724, TRIUR3_09727, TRIUR3_09731, TRIUR3_09746, TRIUR3_09749, TRIUR3_09753, TRIUR3_09754, TRIUR3_09755, TRIUR3_09756, TRIUR3_09759, TRIUR3_09762, TRIUR3_09768, TRIUR3_09769, TRIUR3_09778, TRIUR3_09788, TRIUR3_09793, TRIUR3_09795, TRIUR3_09800, TRIUR3_09802, TRIUR3_09814, TRIUR3_09820, TRIUR3_09826, TRIUR3_09828,
TRIUR3_09829, TRIUR3_09836, TRIUR3_09837, TRIUR3_09838, TRIUR3_09842, TRIUR3_09843, TRIUR3_09845, TRIUR3_09848, TRIUR3_09849, TRIUR3_09850, TRIUR3_09856, TRIUR3_09860, TRIUR3_09861, TRIUR3_09862, TRIUR3_09865, TRIUR3_09868, TRIUR3_09871, TRIUR3_09874, TRIUR3_09880, TRIUR3_09884, TRIUR3_09885, TRIUR3_09898, TRIUR3_09899, TRIUR3_09901, TRIUR3_09919,
TRIUR3_09922, TRIUR3_09924, TRIUR3_09925, TRIUR3_09926, TRIUR3_09927, TRIUR3_09939, TRIUR3_09942, TRIUR3_09945, TRIUR3_09954, TRIUR3_09958, TRIUR3_09960, TRIUR3_09964, TRIUR3_09968, TRIUR3_09971, TRIUR3_09972, TRIUR3_09981, TRIUR3_09983, TRIUR3_09985, TRIUR3_09989, TRIUR3_09997, TRIUR3_09999, TRIUR3_10006, TRIUR3_10011, TRIUR3_10016, TRIUR3_10019,
TRIUR3_10034, TRIUR3_10038, TRIUR3_10040, TRIUR3_10041, TRIUR3_10045, TRIUR3_10047, TRIUR3_10049, TRIUR3_10052, TRIUR3_10058, TRIUR3_10065, TRIUR3_10066, TRIUR3_10069, TRIUR3_10071, TRIUR3_10077, TRIUR3_10083, TRIUR3_10089, TRIUR3_10095, TRIUR3_10096, TRIUR3_10097, TRIUR3_10102, TRIUR3_10103, TRIUR3_10104, TRIUR3_10107, TRIUR3_10108, TRIUR3_10115,
TRIUR3_10116, TRIUR3_10120, TRIUR3_10122, TRIUR3_10130, TRIUR3_10138, TRIUR3_10155, TRIUR3_10157, TRIUR3_10174, TRIUR3_10189, TRIUR3_10206, TRIUR3_10210, TRIUR3_10211, TRIUR3_10212, TRIUR3_10214, TRIUR3_10215, TRIUR3_10226, TRIUR3_10235, TRIUR3_10245, TRIUR3_10249, TRIUR3_10253, TRIUR3_10256, TRIUR3_10259, TRIUR3_10260, TRIUR3_10261, TRIUR3_10262,
TRIUR3_10264, TRIUR3_10269, TRIUR3_10271, TRIUR3_10277, TRIUR3_10279, TRIUR3_10280, TRIUR3_10282, TRIUR3_10283, TRIUR3_10285, TRIUR3_10296, TRIUR3_10299, TRIUR3_10307, TRIUR3_10316, TRIUR3_10317, TRIUR3_10320, TRIUR3_10333, TRIUR3_10336, TRIUR3_10345, TRIUR3_10346, TRIUR3_10350, TRIUR3_10351, TRIUR3_10354, TRIUR3_10358, TRIUR3_10368, TRIUR3_10370,
TRIUR3_10373, TRIUR3_10380, TRIUR3_10382, TRIUR3_10384, TRIUR3_10390, TRIUR3_10394, TRIUR3_10396, TRIUR3_10397, TRIUR3_10399, TRIUR3_10400, TRIUR3_10402, TRIUR3_10405, TRIUR3_10409, TRIUR3_10410, TRIUR3_10411, TRIUR3_10412, TRIUR3_10421, TRIUR3_10425, TRIUR3_10431, TRIUR3_10433, TRIUR3_10439, TRIUR3_10440, TRIUR3_10441, TRIUR3_10450, TRIUR3_10451,
TRIUR3_10452, TRIUR3_10453, TRIUR3_10454, TRIUR3_10456, TRIUR3_10458, TRIUR3_10464, TRIUR3_10465, TRIUR3_10468, TRIUR3_10473, TRIUR3_10480, TRIUR3_10490, TRIUR3_10492, TRIUR3_10497, TRIUR3_10498, TRIUR3_10507, TRIUR3_10508, TRIUR3_10509, TRIUR3_10510, TRIUR3_10525, TRIUR3_10528, TRIUR3_10536, TRIUR3_10557, TRIUR3_10558, TRIUR3_10561, TRIUR3_10564,
TRIUR3_10567, TRIUR3_10578, TRIUR3_10585, TRIUR3_10586, TRIUR3_10593, TRIUR3_10601, TRIUR3_10613, TRIUR3_10614, TRIUR3_10615, TRIUR3_10616, TRIUR3_10621, TRIUR3_10625, TRIUR3_10626, TRIUR3_10630, TRIUR3_10641, TRIUR3_10651, TRIUR3_10653, TRIUR3_10659, TRIUR3_10668, TRIUR3_10670, TRIUR3_10683, TRIUR3_10685, TRIUR3_10707, TRIUR3_10714, TRIUR3_10722,
TRIUR3_10723, TRIUR3_10729, TRIUR3_10731, TRIUR3_10734, TRIUR3_10739, TRIUR3_10744, TRIUR3_10758, TRIUR3_10759, TRIUR3_10760, TRIUR3_10762, TRIUR3_10765, TRIUR3_10773, TRIUR3_10775, TRIUR3_10776, TRIUR3_10777, TRIUR3_10779, TRIUR3_10783, TRIUR3_10786, TRIUR3_10787, TRIUR3_10788, TRIUR3_10792, TRIUR3_10793, TRIUR3_10794, TRIUR3_10795, TRIUR3_10808,
TRIUR3_10817, TRIUR3_10824, TRIUR3_10832, TRIUR3_10837, TRIUR3_10850, TRIUR3_10856, TRIUR3_10861, TRIUR3_10862, TRIUR3_10868, TRIUR3_10871, TRIUR3_10873, TRIUR3_10874, TRIUR3_10876, TRIUR3_10877, TRIUR3_10878, TRIUR3_10883, TRIUR3_10888, TRIUR3_10892, TRIUR3_10893, TRIUR3_10896, TRIUR3_10905, TRIUR3_10908, TRIUR3_10909, TRIUR3_10911, TRIUR3_10920,
TRIUR3_10921, TRIUR3_10928, TRIUR3_10929, TRIUR3_10936, TRIUR3_10937, TRIUR3_10938, TRIUR3_10947, TRIUR3_10951, TRIUR3_10955, TRIUR3_10960, TRIUR3_10961, TRIUR3_10964, TRIUR3_10973, TRIUR3_10974, TRIUR3_10975, TRIUR3_10977, TRIUR3_10986, TRIUR3_10997, TRIUR3_11003, TRIUR3_11008, TRIUR3_11012, TRIUR3_11018, TRIUR3_11029, TRIUR3_11038, TRIUR3_11039,
TRIUR3_11041, TRIUR3_11043, TRIUR3_11044, TRIUR3_11046, TRIUR3_11047, TRIUR3_11054, TRIUR3_11055, TRIUR3_11056, TRIUR3_11058, TRIUR3_11062, TRIUR3_11067, TRIUR3_11077, TRIUR3_11082, TRIUR3_11088, TRIUR3_11090, TRIUR3_11091, TRIUR3_11099, TRIUR3_11101, TRIUR3_11106, TRIUR3_11107, TRIUR3_11110, TRIUR3_11124, TRIUR3_11126, TRIUR3_11130, TRIUR3_11134,
TRIUR3_11135, TRIUR3_11139, TRIUR3_11149, TRIUR3_11151, TRIUR3_11156, TRIUR3_11174, TRIUR3_11178, TRIUR3_11180, TRIUR3_11183, TRIUR3_11186, TRIUR3_11190, TRIUR3_11197, TRIUR3_11198, TRIUR3_11199, TRIUR3_11203, TRIUR3_11204, TRIUR3_11213, TRIUR3_11231, TRIUR3_11234, TRIUR3_11236, TRIUR3_11245, TRIUR3_11252, TRIUR3_11262, TRIUR3_11264, TRIUR3_11267,
TRIUR3_11268, TRIUR3_11269, TRIUR3_11279, TRIUR3_11280, TRIUR3_11302, TRIUR3_11304, TRIUR3_11307, TRIUR3_11309, TRIUR3_11312, TRIUR3_11315, TRIUR3_11323, TRIUR3_11330, TRIUR3_11337, TRIUR3_11341, TRIUR3_11344, TRIUR3_11348, TRIUR3_11350, TRIUR3_11351, TRIUR3_11354, TRIUR3_11359, TRIUR3_11362, TRIUR3_11363, TRIUR3_11368, TRIUR3_11375, TRIUR3_11376,
TRIUR3_11384, TRIUR3_11385, TRIUR3_11386, TRIUR3_11387, TRIUR3_11390, TRIUR3_11396, TRIUR3_11397, TRIUR3_11400, TRIUR3_11401, TRIUR3_11402, TRIUR3_11405, TRIUR3_11409, TRIUR3_11415, TRIUR3_11418, TRIUR3_11420, TRIUR3_11424, TRIUR3_11425, TRIUR3_11426, TRIUR3_11427, TRIUR3_11429, TRIUR3_11432, TRIUR3_11440, TRIUR3_11452, TRIUR3_11455, TRIUR3_11464,
TRIUR3_11466, TRIUR3_11469, TRIUR3_11471, TRIUR3_11474, TRIUR3_11486, TRIUR3_11490, TRIUR3_11499, TRIUR3_11508, TRIUR3_11509, TRIUR3_11511, TRIUR3_11512, TRIUR3_11517, TRIUR3_11518, TRIUR3_11520, TRIUR3_11522, TRIUR3_11524, TRIUR3_11525, TRIUR3_11534, TRIUR3_11535, TRIUR3_11537, TRIUR3_11552, TRIUR3_11554, TRIUR3_11561, TRIUR3_11562, TRIUR3_11564,
TRIUR3_11567, TRIUR3_11568, TRIUR3_11570, TRIUR3_11572, TRIUR3_11575, TRIUR3_11576, TRIUR3_11577, TRIUR3_11583, TRIUR3_11584, TRIUR3_11588, TRIUR3_11591, TRIUR3_11597, TRIUR3_11599, TRIUR3_11603, TRIUR3_11604, TRIUR3_11606, TRIUR3_11614, TRIUR3_11622, TRIUR3_11623, TRIUR3_11625, TRIUR3_11628, TRIUR3_11632, TRIUR3_11635, TRIUR3_11637, TRIUR3_11638,
TRIUR3_11639, TRIUR3_11644, TRIUR3_11647, TRIUR3_11648, TRIUR3_11649, TRIUR3_11650, TRIUR3_11657, TRIUR3_11663, TRIUR3_11668, TRIUR3_11676, TRIUR3_11678, TRIUR3_11686, TRIUR3_11687, TRIUR3_11691, TRIUR3_11694, TRIUR3_11698, TRIUR3_11707, TRIUR3_11709, TRIUR3_11714, TRIUR3_11715, TRIUR3_11724, TRIUR3_11736, TRIUR3_11739, TRIUR3_11745, TRIUR3_11751,
TRIUR3_11763, TRIUR3_11769, TRIUR3_11771, TRIUR3_11772, TRIUR3_11780, TRIUR3_11782, TRIUR3_11785, TRIUR3_11790, TRIUR3_11794, TRIUR3_11796, TRIUR3_11799, TRIUR3_11807, TRIUR3_11817, TRIUR3_11818, TRIUR3_11822, TRIUR3_11826, TRIUR3_11829, TRIUR3_11833, TRIUR3_11849, TRIUR3_11857, TRIUR3_11859, TRIUR3_11866, TRIUR3_11868, TRIUR3_11871, TRIUR3_11872,
TRIUR3_11873, TRIUR3_11884, TRIUR3_11888, TRIUR3_11890, TRIUR3_11892, TRIUR3_11901, TRIUR3_11913, TRIUR3_11914, TRIUR3_11918, TRIUR3_11919, TRIUR3_11924, TRIUR3_11930, TRIUR3_11932, TRIUR3_11933, TRIUR3_11939, TRIUR3_11941, TRIUR3_11956, TRIUR3_11957, TRIUR3_11959, TRIUR3_11963, TRIUR3_11966, TRIUR3_11970, TRIUR3_11973, TRIUR3_11975, TRIUR3_11984,
TRIUR3_11995, TRIUR3_11997, TRIUR3_12007, TRIUR3_12008, TRIUR3_12009, TRIUR3_12014, TRIUR3_12015, TRIUR3_12017, TRIUR3_12019, TRIUR3_12026, TRIUR3_12031, TRIUR3_12039, TRIUR3_12043, TRIUR3_12044, TRIUR3_12045, TRIUR3_12048, TRIUR3_12052, TRIUR3_12057, TRIUR3_12059, TRIUR3_12064, TRIUR3_12069, TRIUR3_12071, TRIUR3_12073, TRIUR3_12074, TRIUR3_12075,
TRIUR3_12076, TRIUR3_12079, TRIUR3_12080, TRIUR3_12085, TRIUR3_12088, TRIUR3_12089, TRIUR3_12092, TRIUR3_12104, TRIUR3_12106, TRIUR3_12107, TRIUR3_12108, TRIUR3_12113, TRIUR3_12115, TRIUR3_12123, TRIUR3_12124, TRIUR3_12134, TRIUR3_12139, TRIUR3_12141, TRIUR3_12143, TRIUR3_12144, TRIUR3_12146, TRIUR3_12148, TRIUR3_12152, TRIUR3_12158, TRIUR3_12163,
TRIUR3_12164, TRIUR3_12177, TRIUR3_12180, TRIUR3_12189, TRIUR3_12191, TRIUR3_12192, TRIUR3_12193, TRIUR3_12194, TRIUR3_12200, TRIUR3_12205, TRIUR3_12211, TRIUR3_12224, TRIUR3_12231, TRIUR3_12243, TRIUR3_12244, TRIUR3_12246, TRIUR3_12247, TRIUR3_12248, TRIUR3_12264, TRIUR3_12267, TRIUR3_12269, TRIUR3_12274, TRIUR3_12276, TRIUR3_12284, TRIUR3_12286,
TRIUR3_12287, TRIUR3_12289, TRIUR3_12290, TRIUR3_12291, TRIUR3_12298, TRIUR3_12312, TRIUR3_12313, TRIUR3_12316, TRIUR3_12318, TRIUR3_12319, TRIUR3_12322, TRIUR3_12323, TRIUR3_12325, TRIUR3_12329, TRIUR3_12332, TRIUR3_12334, TRIUR3_12338, TRIUR3_12341, TRIUR3_12343, TRIUR3_12346, TRIUR3_12354, TRIUR3_12355, TRIUR3_12361, TRIUR3_12365, TRIUR3_12366,
TRIUR3_12367, TRIUR3_12371, TRIUR3_12372, TRIUR3_12375, TRIUR3_12378, TRIUR3_12379, TRIUR3_12392, TRIUR3_12394, TRIUR3_12395, TRIUR3_12397, TRIUR3_12398, TRIUR3_12399, TRIUR3_12403, TRIUR3_12407, TRIUR3_12418, TRIUR3_12420, TRIUR3_12430, TRIUR3_12434, TRIUR3_12435, TRIUR3_12436, TRIUR3_12441, TRIUR3_12447, TRIUR3_12449, TRIUR3_12451, TRIUR3_12453,
TRIUR3_12455, TRIUR3_12460, TRIUR3_12474, TRIUR3_12475, TRIUR3_12479, TRIUR3_12481, TRIUR3_12482, TRIUR3_12483, TRIUR3_12484, TRIUR3_12485, TRIUR3_12486, TRIUR3_12490, TRIUR3_12494, TRIUR3_12495, TRIUR3_12499, TRIUR3_12501, TRIUR3_12509, TRIUR3_12520, TRIUR3_12545, TRIUR3_12549, TRIUR3_12550, TRIUR3_12551, TRIUR3_12557, TRIUR3_12559, TRIUR3_12565,
TRIUR3_12579, TRIUR3_12586, TRIUR3_12589, TRIUR3_12594, TRIUR3_12595, TRIUR3_12597, TRIUR3_12601, TRIUR3_12602, TRIUR3_12605, TRIUR3_12610, TRIUR3_12612, TRIUR3_12617, TRIUR3_12622, TRIUR3_12626, TRIUR3_12628, TRIUR3_12629, TRIUR3_12632, TRIUR3_12633, TRIUR3_12634, TRIUR3_12639, TRIUR3_12642, TRIUR3_12645, TRIUR3_12669, TRIUR3_12672, TRIUR3_12676,
TRIUR3_12677, TRIUR3_12679, TRIUR3_12680, TRIUR3_12690, TRIUR3_12691, TRIUR3_12693, TRIUR3_12694, TRIUR3_12696, TRIUR3_12697, TRIUR3_12705, TRIUR3_12706, TRIUR3_12712, TRIUR3_12713, TRIUR3_12714, TRIUR3_12718, TRIUR3_12724, TRIUR3_12728, TRIUR3_12736, TRIUR3_12737, TRIUR3_12738, TRIUR3_12743, TRIUR3_12753, TRIUR3_12759, TRIUR3_12760, TRIUR3_12762,
TRIUR3_12764, TRIUR3_12766, TRIUR3_12769, TRIUR3_12773, TRIUR3_12776, TRIUR3_12785, TRIUR3_12790, TRIUR3_12792, TRIUR3_12803, TRIUR3_12806, TRIUR3_12807, TRIUR3_12813, TRIUR3_12815, TRIUR3_12821, TRIUR3_12826, TRIUR3_12830, TRIUR3_12835, TRIUR3_12838, TRIUR3_12841, TRIUR3_12845, TRIUR3_12846, TRIUR3_12851, TRIUR3_12852, TRIUR3_12862, TRIUR3_12869,
TRIUR3_12870, TRIUR3_12871, TRIUR3_12872, TRIUR3_12874, TRIUR3_12882, TRIUR3_12883, TRIUR3_12891, TRIUR3_12895, TRIUR3_12897, TRIUR3_12898, TRIUR3_12905, TRIUR3_12907, TRIUR3_12910, TRIUR3_12923, TRIUR3_12927, TRIUR3_12928, TRIUR3_12931, TRIUR3_12933, TRIUR3_12936, TRIUR3_12941, TRIUR3_12948, TRIUR3_12951, TRIUR3_12952, TRIUR3_12955, TRIUR3_12956,
TRIUR3_12967, TRIUR3_12970, TRIUR3_12973, TRIUR3_12984, TRIUR3_12991, TRIUR3_12993, TRIUR3_12995, TRIUR3_12999, TRIUR3_13012, TRIUR3_13014, TRIUR3_13021, TRIUR3_13023, TRIUR3_13028, TRIUR3_13030, TRIUR3_13031, TRIUR3_13036, TRIUR3_13038, TRIUR3_13047, TRIUR3_13049, TRIUR3_13051, TRIUR3_13055, TRIUR3_13060, TRIUR3_13061, TRIUR3_13063, TRIUR3_13064,
TRIUR3_13073, TRIUR3_13074, TRIUR3_13079, TRIUR3_13080, TRIUR3_13090, TRIUR3_13092, TRIUR3_13105, TRIUR3_13108, TRIUR3_13112, TRIUR3_13115, TRIUR3_13119, TRIUR3_13123, TRIUR3_13125, TRIUR3_13129, TRIUR3_13136, TRIUR3_13137, TRIUR3_13141, TRIUR3_13143, TRIUR3_13147, TRIUR3_13152, TRIUR3_13154, TRIUR3_13157, TRIUR3_13158, TRIUR3_13179, TRIUR3_13186,
TRIUR3_13194, TRIUR3_13195, TRIUR3_13198, TRIUR3_13206, TRIUR3_13211, TRIUR3_13212, TRIUR3_13222, TRIUR3_13224, TRIUR3_13225, TRIUR3_13229, TRIUR3_13235, TRIUR3_13236, TRIUR3_13240, TRIUR3_13242, TRIUR3_13243, TRIUR3_13246, TRIUR3_13250, TRIUR3_13251, TRIUR3_13258, TRIUR3_13268, TRIUR3_13277, TRIUR3_13285, TRIUR3_13290, TRIUR3_13297, TRIUR3_13307,
TRIUR3_13312, TRIUR3_13322, TRIUR3_13324, TRIUR3_13328, TRIUR3_13332, TRIUR3_13333, TRIUR3_13335, TRIUR3_13340, TRIUR3_13346, TRIUR3_13354, TRIUR3_13355, TRIUR3_13357, TRIUR3_13361, TRIUR3_13369, TRIUR3_13370, TRIUR3_13373, TRIUR3_13374, TRIUR3_13375, TRIUR3_13376, TRIUR3_13378, TRIUR3_13382, TRIUR3_13392, TRIUR3_13400, TRIUR3_13403, TRIUR3_13406,
TRIUR3_13412, TRIUR3_13416, TRIUR3_13429, TRIUR3_13430, TRIUR3_13432, TRIUR3_13435, TRIUR3_13436, TRIUR3_13441, TRIUR3_13442, TRIUR3_13469, TRIUR3_13480, TRIUR3_13481, TRIUR3_13488, TRIUR3_13490, TRIUR3_13495, TRIUR3_13505, TRIUR3_13506, TRIUR3_13518, TRIUR3_13520, TRIUR3_13523, TRIUR3_13526, TRIUR3_13528, TRIUR3_13529, TRIUR3_13544, TRIUR3_13548,
TRIUR3_13551, TRIUR3_13564, TRIUR3_13566, TRIUR3_13583, TRIUR3_13584, TRIUR3_13587, TRIUR3_13588, TRIUR3_13591, TRIUR3_13595, TRIUR3_13599, TRIUR3_13605, TRIUR3_13607, TRIUR3_13613, TRIUR3_13621, TRIUR3_13622, TRIUR3_13625, TRIUR3_13639, TRIUR3_13641, TRIUR3_13642, TRIUR3_13648, TRIUR3_13652, TRIUR3_13656, TRIUR3_13667, TRIUR3_13668, TRIUR3_13678,
TRIUR3_13685, TRIUR3_13689, TRIUR3_13691, TRIUR3_13692, TRIUR3_13693, TRIUR3_13696, TRIUR3_13700, TRIUR3_13703, TRIUR3_13708, TRIUR3_13717, TRIUR3_13719, TRIUR3_13723, TRIUR3_13725, TRIUR3_13728, TRIUR3_13732, TRIUR3_13733, TRIUR3_13734, TRIUR3_13741, TRIUR3_13742, TRIUR3_13750, TRIUR3_13751, TRIUR3_13754, TRIUR3_13755, TRIUR3_13756, TRIUR3_13761,
TRIUR3_13762, TRIUR3_13769, TRIUR3_13777, TRIUR3_13810, TRIUR3_13815, TRIUR3_13816, TRIUR3_13817, TRIUR3_13822, TRIUR3_13825, TRIUR3_13830, TRIUR3_13840, TRIUR3_13844, TRIUR3_13845, TRIUR3_13850, TRIUR3_13853, TRIUR3_13863, TRIUR3_13871, TRIUR3_13877, TRIUR3_13884, TRIUR3_13895, TRIUR3_13898, TRIUR3_13901, TRIUR3_13905, TRIUR3_13906, TRIUR3_13913,
TRIUR3_13916, TRIUR3_13917, TRIUR3_13918, TRIUR3_13923, TRIUR3_13934, TRIUR3_13939, TRIUR3_13941, TRIUR3_13943, TRIUR3_13949, TRIUR3_13952, TRIUR3_13955, TRIUR3_13973, TRIUR3_13992, TRIUR3_13998, TRIUR3_14002, TRIUR3_14003, TRIUR3_14006, TRIUR3_14008, TRIUR3_14011, TRIUR3_14012, TRIUR3_14013, TRIUR3_14016, TRIUR3_14018, TRIUR3_14034, TRIUR3_14036,
TRIUR3_14037, TRIUR3_14039, TRIUR3_14043, TRIUR3_14044, TRIUR3_14052, TRIUR3_14053, TRIUR3_14054, TRIUR3_14055, TRIUR3_14057, TRIUR3_14060, TRIUR3_14061, TRIUR3_14066, TRIUR3_14070, TRIUR3_14075, TRIUR3_14077, TRIUR3_14081, TRIUR3_14090, TRIUR3_14091, TRIUR3_14093, TRIUR3_14094, TRIUR3_14099, TRIUR3_14104, TRIUR3_14108, TRIUR3_14110, TRIUR3_14112,
TRIUR3_14114, TRIUR3_14133, TRIUR3_14138, TRIUR3_14147, TRIUR3_14150, TRIUR3_14160, TRIUR3_14162, TRIUR3_14198, TRIUR3_14206, TRIUR3_14221, TRIUR3_14234, TRIUR3_14238, TRIUR3_14239, TRIUR3_14243, TRIUR3_14245, TRIUR3_14259, TRIUR3_14269, TRIUR3_14278, TRIUR3_14281, TRIUR3_14282, TRIUR3_14287, TRIUR3_14288, TRIUR3_14294, TRIUR3_14303, TRIUR3_14313,
TRIUR3_14314, TRIUR3_14340, TRIUR3_14350, TRIUR3_14352, TRIUR3_14354, TRIUR3_14355, TRIUR3_14356, TRIUR3_14361, TRIUR3_14369, TRIUR3_14374, TRIUR3_14378, TRIUR3_14382, TRIUR3_14385, TRIUR3_14386, TRIUR3_14389, TRIUR3_14403, TRIUR3_14404, TRIUR3_14406, TRIUR3_14413, TRIUR3_14428, TRIUR3_14431, TRIUR3_14432, TRIUR3_14433, TRIUR3_14435, TRIUR3_14437,
TRIUR3_14446, TRIUR3_14455, TRIUR3_14458, TRIUR3_14464, TRIUR3_14474, TRIUR3_14475, TRIUR3_14483, TRIUR3_14488, TRIUR3_14503, TRIUR3_14506, TRIUR3_14510, TRIUR3_14512, TRIUR3_14514, TRIUR3_14521, TRIUR3_14524, TRIUR3_14525, TRIUR3_14528, TRIUR3_14532, TRIUR3_14534, TRIUR3_14540, TRIUR3_14544, TRIUR3_14548, TRIUR3_14553, TRIUR3_14554, TRIUR3_14558,
TRIUR3_14560, TRIUR3_14564, TRIUR3_14566, TRIUR3_14572, TRIUR3_14576, TRIUR3_14582, TRIUR3_14587, TRIUR3_14588, TRIUR3_14594, TRIUR3_14597, TRIUR3_14599, TRIUR3_14608, TRIUR3_14609, TRIUR3_14610, TRIUR3_14612, TRIUR3_14631, TRIUR3_14640, TRIUR3_14645, TRIUR3_14649, TRIUR3_14653, TRIUR3_14675, TRIUR3_14676, TRIUR3_14684, TRIUR3_14696, TRIUR3_14702,
TRIUR3_14712, TRIUR3_14713, TRIUR3_14714, TRIUR3_14717, TRIUR3_14719, TRIUR3_14720, TRIUR3_14723, TRIUR3_14735, TRIUR3_14739, TRIUR3_14748, TRIUR3_14755, TRIUR3_14758, TRIUR3_14764, TRIUR3_14765, TRIUR3_14766, TRIUR3_14767, TRIUR3_14776, TRIUR3_14780, TRIUR3_14785, TRIUR3_14794, TRIUR3_14806, TRIUR3_14809, TRIUR3_14818, TRIUR3_14819, TRIUR3_14820,
TRIUR3_14823, TRIUR3_14824, TRIUR3_14828, TRIUR3_14829, TRIUR3_14830, TRIUR3_14831, TRIUR3_14832, TRIUR3_14834, TRIUR3_14835, TRIUR3_14842, TRIUR3_14844, TRIUR3_14845, TRIUR3_14846, TRIUR3_14848, TRIUR3_14850, TRIUR3_14852, TRIUR3_14854, TRIUR3_14859, TRIUR3_14860, TRIUR3_14863, TRIUR3_14866, TRIUR3_14877, TRIUR3_14885, TRIUR3_14888, TRIUR3_14890,
TRIUR3_14891, TRIUR3_14892, TRIUR3_14895, TRIUR3_14899, TRIUR3_14901, TRIUR3_14903, TRIUR3_14905, TRIUR3_14908, TRIUR3_14909, TRIUR3_14913, TRIUR3_14917, TRIUR3_14918, TRIUR3_14920, TRIUR3_14927, TRIUR3_14930, TRIUR3_14939, TRIUR3_14940, TRIUR3_14941, TRIUR3_14950, TRIUR3_14951, TRIUR3_14952, TRIUR3_14954, TRIUR3_14957, TRIUR3_14959, TRIUR3_14963,
TRIUR3_14970, TRIUR3_14971, TRIUR3_14979, TRIUR3_14987, TRIUR3_14990, TRIUR3_14997, TRIUR3_15006, TRIUR3_15013, TRIUR3_15020, TRIUR3_15021, TRIUR3_15022, TRIUR3_15025, TRIUR3_15026, TRIUR3_15035, TRIUR3_15038, TRIUR3_15043, TRIUR3_15046, TRIUR3_15047, TRIUR3_15049, TRIUR3_15055, TRIUR3_15067, TRIUR3_15068, TRIUR3_15078, TRIUR3_15088, TRIUR3_15095,
TRIUR3_15102, TRIUR3_15104, TRIUR3_15110, TRIUR3_15111, TRIUR3_15115, TRIUR3_15129, TRIUR3_15135, TRIUR3_15137, TRIUR3_15155, TRIUR3_15160, TRIUR3_15161, TRIUR3_15165, TRIUR3_15166, TRIUR3_15168, TRIUR3_15170, TRIUR3_15177, TRIUR3_15183, TRIUR3_15184, TRIUR3_15185, TRIUR3_15190, TRIUR3_15197, TRIUR3_15204, TRIUR3_15205, TRIUR3_15209, TRIUR3_15223,
TRIUR3_15225, TRIUR3_15227, TRIUR3_15229, TRIUR3_15231, TRIUR3_15235, TRIUR3_15240, TRIUR3_15250, TRIUR3_15255, TRIUR3_15260, TRIUR3_15269, TRIUR3_15272, TRIUR3_15274, TRIUR3_15277, TRIUR3_15282, TRIUR3_15284, TRIUR3_15287, TRIUR3_15288, TRIUR3_15291, TRIUR3_15292, TRIUR3_15297, TRIUR3_15311, TRIUR3_15315, TRIUR3_15321, TRIUR3_15325, TRIUR3_15326,
TRIUR3_15337, TRIUR3_15338, TRIUR3_15341, TRIUR3_15346, TRIUR3_15347, TRIUR3_15349, TRIUR3_15352, TRIUR3_15353, TRIUR3_15360, TRIUR3_15361, TRIUR3_15366, TRIUR3_15368, TRIUR3_15376, TRIUR3_15384, TRIUR3_15386, TRIUR3_15388, TRIUR3_15393, TRIUR3_15395, TRIUR3_15396, TRIUR3_15406, TRIUR3_15408, TRIUR3_15409, TRIUR3_15410, TRIUR3_15411, TRIUR3_15413,
TRIUR3_15416, TRIUR3_15420, TRIUR3_15421, TRIUR3_15422, TRIUR3_15430, TRIUR3_15435, TRIUR3_15437, TRIUR3_15438, TRIUR3_15449, TRIUR3_15452, TRIUR3_15453, TRIUR3_15454, TRIUR3_15455, TRIUR3_15457, TRIUR3_15458, TRIUR3_15459, TRIUR3_15470, TRIUR3_15474, TRIUR3_15480, TRIUR3_15481, TRIUR3_15483, TRIUR3_15486, TRIUR3_15488, TRIUR3_15494, TRIUR3_15496,
TRIUR3_15507, TRIUR3_15508, TRIUR3_15509, TRIUR3_15512, TRIUR3_15513, TRIUR3_15527, TRIUR3_15534, TRIUR3_15537, TRIUR3_15539, TRIUR3_15543, TRIUR3_15544, TRIUR3_15548, TRIUR3_15551, TRIUR3_15553, TRIUR3_15556, TRIUR3_15558, TRIUR3_15561, TRIUR3_15569, TRIUR3_15570, TRIUR3_15573, TRIUR3_15581, TRIUR3_15582, TRIUR3_15586, TRIUR3_15599, TRIUR3_15619,
TRIUR3_15632, TRIUR3_15634, TRIUR3_15638, TRIUR3_15646, TRIUR3_15650, TRIUR3_15655, TRIUR3_15661, TRIUR3_15663, TRIUR3_15665, TRIUR3_15668, TRIUR3_15677, TRIUR3_15678, TRIUR3_15680, TRIUR3_15681, TRIUR3_15692, TRIUR3_15705, TRIUR3_15706, TRIUR3_15715, TRIUR3_15725, TRIUR3_15731, TRIUR3_15747, TRIUR3_15753, TRIUR3_15756, TRIUR3_15763, TRIUR3_15767,
TRIUR3_15768, TRIUR3_15774, TRIUR3_15778, TRIUR3_15782, TRIUR3_15785, TRIUR3_15788, TRIUR3_15794, TRIUR3_15795, TRIUR3_15802, TRIUR3_15808, TRIUR3_15809, TRIUR3_15811, TRIUR3_15813, TRIUR3_15814, TRIUR3_15819, TRIUR3_15820, TRIUR3_15822, TRIUR3_15839, TRIUR3_15841, TRIUR3_15856, TRIUR3_15863, TRIUR3_15864, TRIUR3_15868, TRIUR3_15869, TRIUR3_15876,
TRIUR3_15879, TRIUR3_15881, TRIUR3_15885, TRIUR3_15887, TRIUR3_15889, TRIUR3_15897, TRIUR3_15898, TRIUR3_15901, TRIUR3_15907, TRIUR3_15910, TRIUR3_15913, TRIUR3_15925, TRIUR3_15926, TRIUR3_15927, TRIUR3_15928, TRIUR3_15932, TRIUR3_15934, TRIUR3_15936, TRIUR3_15939, TRIUR3_15946, TRIUR3_15956, TRIUR3_15957, TRIUR3_15959, TRIUR3_15962, TRIUR3_15969,
TRIUR3_15974, TRIUR3_15986, TRIUR3_15988, TRIUR3_15995, TRIUR3_15997, TRIUR3_16000, TRIUR3_16010, TRIUR3_16012, TRIUR3_16013, TRIUR3_16014, TRIUR3_16021, TRIUR3_16022, TRIUR3_16042, TRIUR3_16046, TRIUR3_16053, TRIUR3_16058, TRIUR3_16062, TRIUR3_16071, TRIUR3_16074, TRIUR3_16075, TRIUR3_16081, TRIUR3_16085, TRIUR3_16088, TRIUR3_16092, TRIUR3_16096,
TRIUR3_16100, TRIUR3_16102, TRIUR3_16105, TRIUR3_16106, TRIUR3_16108, TRIUR3_16115, TRIUR3_16120, TRIUR3_16122, TRIUR3_16124, TRIUR3_16125, TRIUR3_16129, TRIUR3_16138, TRIUR3_16141, TRIUR3_16143, TRIUR3_16146, TRIUR3_16151, TRIUR3_16152, TRIUR3_16156, TRIUR3_16163, TRIUR3_16165, TRIUR3_16169, TRIUR3_16170, TRIUR3_16172, TRIUR3_16192, TRIUR3_16193,
TRIUR3_16195, TRIUR3_16198, TRIUR3_16201, TRIUR3_16208, TRIUR3_16215, TRIUR3_16218, TRIUR3_16219, TRIUR3_16225, TRIUR3_16226, TRIUR3_16228, TRIUR3_16230, TRIUR3_16231, TRIUR3_16234, TRIUR3_16235, TRIUR3_16240, TRIUR3_16244, TRIUR3_16246, TRIUR3_16249, TRIUR3_16253, TRIUR3_16255, TRIUR3_16256, TRIUR3_16257, TRIUR3_16264, TRIUR3_16274, TRIUR3_16275,
TRIUR3_16282, TRIUR3_16293, TRIUR3_16295, TRIUR3_16296, TRIUR3_16299, TRIUR3_16302, TRIUR3_16318, TRIUR3_16321, TRIUR3_16334, TRIUR3_16346, TRIUR3_16347, TRIUR3_16350, TRIUR3_16359, TRIUR3_16364, TRIUR3_16366, TRIUR3_16374, TRIUR3_16380, TRIUR3_16383, TRIUR3_16393, TRIUR3_16394, TRIUR3_16398, TRIUR3_16407, TRIUR3_16410, TRIUR3_16411, TRIUR3_16413,
TRIUR3_16424, TRIUR3_16425, TRIUR3_16426, TRIUR3_16427, TRIUR3_16428, TRIUR3_16436, TRIUR3_16439, TRIUR3_16445, TRIUR3_16446, TRIUR3_16449, TRIUR3_16451, TRIUR3_16453, TRIUR3_16466, TRIUR3_16467, TRIUR3_16472, TRIUR3_16475, TRIUR3_16478, TRIUR3_16508, TRIUR3_16509, TRIUR3_16511, TRIUR3_16520, TRIUR3_16521, TRIUR3_16523, TRIUR3_16525, TRIUR3_16534,
TRIUR3_16545, TRIUR3_16552, TRIUR3_16560, TRIUR3_16565, TRIUR3_16576, TRIUR3_16577, TRIUR3_16578, TRIUR3_16581, TRIUR3_16584, TRIUR3_16589, TRIUR3_16598, TRIUR3_16600, TRIUR3_16607, TRIUR3_16614, TRIUR3_16625, TRIUR3_16630, TRIUR3_16637, TRIUR3_16643, TRIUR3_16645, TRIUR3_16659, TRIUR3_16662, TRIUR3_16663, TRIUR3_16665, TRIUR3_16672, TRIUR3_16673,
TRIUR3_16674, TRIUR3_16675, TRIUR3_16676, TRIUR3_16677, TRIUR3_16684, TRIUR3_16685, TRIUR3_16689, TRIUR3_16698, TRIUR3_16701, TRIUR3_16706, TRIUR3_16711, TRIUR3_16712, TRIUR3_16713, TRIUR3_16717, TRIUR3_16732, TRIUR3_16734, TRIUR3_16736, TRIUR3_16739, TRIUR3_16748, TRIUR3_16749, TRIUR3_16758, TRIUR3_16763, TRIUR3_16764, TRIUR3_16774, TRIUR3_16775,
TRIUR3_16781, TRIUR3_16786, TRIUR3_16788, TRIUR3_16792, TRIUR3_16794, TRIUR3_16799, TRIUR3_16806, TRIUR3_16809, TRIUR3_16814, TRIUR3_16819, TRIUR3_16826, TRIUR3_16828, TRIUR3_16829, TRIUR3_16832, TRIUR3_16834, TRIUR3_16848, TRIUR3_16849, TRIUR3_16851, TRIUR3_16852, TRIUR3_16859, TRIUR3_16863, TRIUR3_16864, TRIUR3_16871, TRIUR3_16880, TRIUR3_16886,
TRIUR3_16889, TRIUR3_16891, TRIUR3_16899, TRIUR3_16900, TRIUR3_16910, TRIUR3_16931, TRIUR3_16934, TRIUR3_16950, TRIUR3_16954, TRIUR3_16955, TRIUR3_16962, TRIUR3_16967, TRIUR3_16970, TRIUR3_16981, TRIUR3_16986, TRIUR3_16992, TRIUR3_16994, TRIUR3_16995, TRIUR3_16997, TRIUR3_17003, TRIUR3_17005, TRIUR3_17015, TRIUR3_17020, TRIUR3_17026, TRIUR3_17034,
TRIUR3_17035, TRIUR3_17040, TRIUR3_17042, TRIUR3_17047, TRIUR3_17050, TRIUR3_17051, TRIUR3_17055, TRIUR3_17056, TRIUR3_17057, TRIUR3_17061, TRIUR3_17073, TRIUR3_17076, TRIUR3_17077, TRIUR3_17079, TRIUR3_17087, TRIUR3_17095, TRIUR3_17097, TRIUR3_17101, TRIUR3_17102, TRIUR3_17103, TRIUR3_17107, TRIUR3_17114, TRIUR3_17116, TRIUR3_17123, TRIUR3_17130,
TRIUR3_17132, TRIUR3_17136, TRIUR3_17141, TRIUR3_17142, TRIUR3_17146, TRIUR3_17150, TRIUR3_17154, TRIUR3_17155, TRIUR3_17161, TRIUR3_17162, TRIUR3_17171, TRIUR3_17181, TRIUR3_17182, TRIUR3_17184, TRIUR3_17185, TRIUR3_17186, TRIUR3_17190, TRIUR3_17191, TRIUR3_17193, TRIUR3_17206, TRIUR3_17212, TRIUR3_17214, TRIUR3_17238, TRIUR3_17246, TRIUR3_17258,
TRIUR3_17264, TRIUR3_17266, TRIUR3_17271, TRIUR3_17272, TRIUR3_17278, TRIUR3_17279, TRIUR3_17283, TRIUR3_17285, TRIUR3_17287, TRIUR3_17288, TRIUR3_17289, TRIUR3_17290, TRIUR3_17299, TRIUR3_17303, TRIUR3_17311, TRIUR3_17317, TRIUR3_17335, TRIUR3_17336, TRIUR3_17337, TRIUR3_17339, TRIUR3_17340, TRIUR3_17341, TRIUR3_17349, TRIUR3_17352, TRIUR3_17355,
TRIUR3_17359, TRIUR3_17360, TRIUR3_17371, TRIUR3_17377, TRIUR3_17387, TRIUR3_17392, TRIUR3_17395, TRIUR3_17397, TRIUR3_17399, TRIUR3_17400, TRIUR3_17407, TRIUR3_17408, TRIUR3_17410, TRIUR3_17419, TRIUR3_17420, TRIUR3_17421, TRIUR3_17422, TRIUR3_17424, TRIUR3_17433, TRIUR3_17439, TRIUR3_17446, TRIUR3_17449, TRIUR3_17452, TRIUR3_17462, TRIUR3_17466,
TRIUR3_17472, TRIUR3_17477, TRIUR3_17480, TRIUR3_17481, TRIUR3_17482, TRIUR3_17489, TRIUR3_17491, TRIUR3_17492, TRIUR3_17495, TRIUR3_17499, TRIUR3_17500, TRIUR3_17502, TRIUR3_17505, TRIUR3_17507, TRIUR3_17508, TRIUR3_17509, TRIUR3_17510, TRIUR3_17513, TRIUR3_17515, TRIUR3_17516, TRIUR3_17518, TRIUR3_17519, TRIUR3_17521, TRIUR3_17522, TRIUR3_17523,
TRIUR3_17524, TRIUR3_17526, TRIUR3_17534, TRIUR3_17540, TRIUR3_17544, TRIUR3_17547, TRIUR3_17548, TRIUR3_17551, TRIUR3_17552, TRIUR3_17556, TRIUR3_17568, TRIUR3_17573, TRIUR3_17576, TRIUR3_17586, TRIUR3_17589, TRIUR3_17590, TRIUR3_17596, TRIUR3_17598, TRIUR3_17620, TRIUR3_17621, TRIUR3_17622, TRIUR3_17623, TRIUR3_17625, TRIUR3_17626, TRIUR3_17628,
TRIUR3_17639, TRIUR3_17643, TRIUR3_17652, TRIUR3_17653, TRIUR3_17655, TRIUR3_17659, TRIUR3_17666, TRIUR3_17668, TRIUR3_17673, TRIUR3_17684, TRIUR3_17685, TRIUR3_17689, TRIUR3_17699, TRIUR3_17710, TRIUR3_17711, TRIUR3_17713, TRIUR3_17714, TRIUR3_17720, TRIUR3_17721, TRIUR3_17726, TRIUR3_17727, TRIUR3_17728, TRIUR3_17730, TRIUR3_17733, TRIUR3_17737,
TRIUR3_17742, TRIUR3_17743, TRIUR3_17744, TRIUR3_17746, TRIUR3_17747, TRIUR3_17750, TRIUR3_17751, TRIUR3_17759, TRIUR3_17762, TRIUR3_17768, TRIUR3_17780, TRIUR3_17781, TRIUR3_17784, TRIUR3_17793, TRIUR3_17795, TRIUR3_17796, TRIUR3_17804, TRIUR3_17806, TRIUR3_17808, TRIUR3_17810, TRIUR3_17811, TRIUR3_17825, TRIUR3_17826, TRIUR3_17827, TRIUR3_17829,
TRIUR3_17837, TRIUR3_17839, TRIUR3_17843, TRIUR3_17847, TRIUR3_17853, TRIUR3_17855, TRIUR3_17870, TRIUR3_17871, TRIUR3_17874, TRIUR3_17877, TRIUR3_17881, TRIUR3_17884, TRIUR3_17888, TRIUR3_17891, TRIUR3_17893, TRIUR3_17895, TRIUR3_17896, TRIUR3_17897, TRIUR3_17898, TRIUR3_17901, TRIUR3_17903, TRIUR3_17907, TRIUR3_17911, TRIUR3_17914, TRIUR3_17921,
TRIUR3_17922, TRIUR3_17924, TRIUR3_17925, TRIUR3_17926, TRIUR3_17927, TRIUR3_17940, TRIUR3_17945, TRIUR3_17947, TRIUR3_17954, TRIUR3_17955, TRIUR3_17956, TRIUR3_17973, TRIUR3_17975, TRIUR3_17976, TRIUR3_17977, TRIUR3_17981, TRIUR3_17983, TRIUR3_17984, TRIUR3_17986, TRIUR3_17988, TRIUR3_17989, TRIUR3_17994, TRIUR3_17999, TRIUR3_18008, TRIUR3_18012,
TRIUR3_18015, TRIUR3_18021, TRIUR3_18022, TRIUR3_18024, TRIUR3_18028, TRIUR3_18029, TRIUR3_18030, TRIUR3_18033, TRIUR3_18035, TRIUR3_18037, TRIUR3_18041, TRIUR3_18044, TRIUR3_18053, TRIUR3_18054, TRIUR3_18055, TRIUR3_18059, TRIUR3_18063, TRIUR3_18074, TRIUR3_18086, TRIUR3_18089, TRIUR3_18093, TRIUR3_18094, TRIUR3_18110, TRIUR3_18111, TRIUR3_18112
